Solute transport > carrier-mediated transport > DMT superfamily > NST-TPT group > nucleotide sugar transporter (URGT/UXT)
Musa acuminata, MapMan bin assignment (PLAZA 5.0)

Identifier: 24.2.1.1.3
Parent bin: Solute transport > carrier-mediated transport > DMT superfamily > NST-TPT group

Genes assigned to this bin (10):
Ma03_g09600, Ma04_g17060, Ma04_g18860, Ma07_g02080, Ma08_g22110, Ma08_g31550, Ma09_g05150, Ma10_g01550, Ma10_g05090, Ma11_g11170
